A KEGG organism pathway
Organism: Rubrobacter tropicus (Prokaryotes > Bacteria > Actinomycetota > Rubrobacter)
The steps and any description are KEGG's general ones. This genome's genes are matched to them by orthology.

## Reaction sequence 1
1. alpha-D-Glucose => alpha-D-Glucose 6-phosphate. ATP + alpha-D-Glucose <=> ADP + alpha-D-Glucose 6-phosphate (R01786, EC 2.7.1.2). Catalysed by glucokinase: GBA63_05725, GBA63_06735. Alternatively: Polyphosphate + alpha-D-Glucose <=> Polyphosphate + alpha-D-Glucose 6-phosphate (R02189, EC 2.7.1.63). Catalysed by polyphosphate glucokinase: GBA63_08710.
2. alpha-D-Glucose 6-phosphate <=> D-Fructose 6-phosphate (R13199, EC 5.3.1.9). Catalysed by glucose-6-phosphate isomerase: GBA63_03115.
3. D-Fructose 6-phosphate => D-Fructose 1,6-bisphosphate. ATP + D-Fructose 6-phosphate <=> ADP + D-Fructose 1,6-bisphosphate (R00756, EC 2.7.1.11). Catalysed by 6-phosphofructokinase 1: GBA63_15410, GBA63_20160; ATP-dependent phosphofructokinase / diphosphate-dependent phosphofructokinase: GBA63_13635.
4. D-Fructose 1,6-bisphosphate <=> Glycerone phosphate + D-Glyceraldehyde 3-phosphate (R01068, EC 4.1.2.13). Catalysed by fructose-bisphosphate aldolase, class I: GBA63_03415; fructose-bisphosphate aldolase, class II: kbaY (GBA63_08015), GBA63_08465.
5. Glycerone phosphate <=> D-Glyceraldehyde 3-phosphate. D-Glyceraldehyde 3-phosphate <=> Glycerone phosphate (R01015, EC 5.3.1.1). Catalysed by triosephosphate isomerase (TIM): GBA63_12820.
6. D-Glyceraldehyde 3-phosphate <=> 3-Phospho-D-glyceroyl phosphate. D-Glyceraldehyde 3-phosphate + Orthophosphate + NAD+ <=> 3-Phospho-D-glyceroyl phosphate + NADH + H+ (R01061, EC 1.2.1.12, 1.2.1.59). Catalysed by glyceraldehyde 3-phosphate dehydrogenase (phosphorylating): gap (GBA63_12830); glyceraldehyde-3-phosphate dehydrogenase (NAD(P)+) (phosphorylating): GBA63_18820. Alternatively: D-Glyceraldehyde 3-phosphate + Orthophosphate + NADP+ <=> 3-Phospho-D-glyceroyl phosphate + NADPH + H+ (R01063, EC 1.2.1.59). Catalysed by glyceraldehyde-3-phosphate dehydrogenase (NAD(P)+) (phosphorylating): GBA63_18820.
7. 3-Phospho-D-glyceroyl phosphate <=> 3-Phospho-D-glycerate. ATP + 3-Phospho-D-glycerate <=> ADP + 3-Phospho-D-glyceroyl phosphate (R01512, EC 2.7.2.3). Catalysed by phosphoglycerate kinase: pgk (GBA63_12825).
8. 3-Phospho-D-glycerate <=> 2-Phospho-D-glycerate. 2-Phospho-D-glycerate <=> 3-Phospho-D-glycerate (R01518, EC 5.4.2.11, 5.4.2.12). Catalysed by 2,3-bisphosphoglycerate-dependent phosphoglycerate mutase: GBA63_09220, GBA63_13120; 2,3-bisphosphoglycerate-independent phosphoglycerate mutase: GBA63_16640.
9. 2-Phospho-D-glycerate <=> Phosphoenolpyruvate. 2-Phospho-D-glycerate <=> Phosphoenolpyruvate + H2O (R00658, EC 4.2.1.11). Catalysed by enolase 1/2/3: GBA63_06855.
10. Phosphoenolpyruvate => Pyruvate. ATP + Pyruvate <=> ADP + Phosphoenolpyruvate (R00200, EC 2.7.1.40). Catalysed by pyruvate kinase: pyk (GBA63_06860).

## Reaction sequence 2
1. Oxaloacetate => Phosphoenolpyruvate. ATP + Oxaloacetate <=> ADP + Phosphoenolpyruvate + CO2 (R00341, EC 4.1.1.49). Catalysed by phosphoenolpyruvate carboxykinase (ATP): pckA (GBA63_15180).
2. Phosphoenolpyruvate <=> 2-Phospho-D-glycerate. Reaction R00658 (GBA63_06855), as in step 9 of reaction sequence 1.
3. 2-Phospho-D-glycerate <=> 3-Phospho-D-glycerate. Reaction R01518 (GBA63_09220, GBA63_13120, GBA63_16640), as in step 8 of reaction sequence 1.
4. 3-Phospho-D-glycerate <=> 3-Phospho-D-glyceroyl phosphate. Reaction R01512 (pgk), as in step 7 of reaction sequence 1.
5. 3-Phospho-D-glyceroyl phosphate <=> D-Glyceraldehyde 3-phosphate. Reaction R01061 (gap, GBA63_18820), as in step 6 of reaction sequence 1. Alternatively: Reaction R01063 (GBA63_18820), as in step 6 of reaction sequence 1.
6. D-Glyceraldehyde 3-phosphate <=> Glycerone phosphate. Reaction R01015 (GBA63_12820), as in step 5 of reaction sequence 1.
7. Glycerone phosphate + D-Glyceraldehyde 3-phosphate <=> D-Fructose 1,6-bisphosphate. Reaction R01068 (GBA63_03415, kbaY, GBA63_08465), as in step 4 of reaction sequence 1.
8. D-Fructose 1,6-bisphosphate => D-Fructose 6-phosphate. D-Fructose 1,6-bisphosphate + H2O <=> D-Fructose 6-phosphate + Orthophosphate (R00762, EC 3.1.3.11). Catalysed by fructose-1,6-bisphosphatase II: GBA63_11670.

## Reaction sequence 3
1. Pyruvate + Thiamin diphosphate => 2-(alpha-Hydroxyethyl)thiamine diphosphate. Pyruvate + Thiamin diphosphate <=> 2-(alpha-Hydroxyethyl)thiamine diphosphate + CO2 (R00014, EC 1.2.4.1). Catalysed by pyruvate dehydrogenase E1 component subunit alpha: pdhA (GBA63_05140); pyruvate dehydrogenase E1 component subunit beta: GBA63_05145.
2. 2-(alpha-Hydroxyethyl)thiamine diphosphate + Enzyme N6-(lipoyl)lysine <=> [Dihydrolipoyllysine-residue acetyltransferase] S-acetyldihydrolipoyllysine + Thiamin diphosphate (R03270, EC 1.2.4.1). Catalysed by pyruvate dehydrogenase E1 component subunit alpha: pdhA; pyruvate dehydrogenase E1 component subunit beta: GBA63_05145.
3. [Dihydrolipoyllysine-residue acetyltransferase] S-acetyldihydrolipoyllysine <=> Acetyl-CoA + Enzyme N6-(dihydrolipoyl)lysine. Acetyl-CoA + Enzyme N6-(dihydrolipoyl)lysine <=> CoA + [Dihydrolipoyllysine-residue acetyltransferase] S-acetyldihydrolipoyllysine (R02569, EC 2.3.1.12). Catalysed by pyruvate dehydrogenase E2 component (dihydrolipoyllysine-residue acetyltransferase): GBA63_04430, GBA63_05150.
  Alternative to steps 1-3: Pyruvate => Acetyl-CoA. Pyruvate + CoA + NAD+ <=> Acetyl-CoA + CO2 + NADH + H+ (R00209, EC 1.2.1.104). Catalysed by pyruvate dehydrogenase E1 component subunit alpha: pdhA; pyruvate dehydrogenase E1 component subunit beta: GBA63_05145; dihydrolipoyl dehydrogenase: GBA63_03320; pyruvate dehydrogenase E2 component (dihydrolipoyllysine-residue acetyltransferase): GBA63_04430, GBA63_05150.
4. Enzyme N6-(dihydrolipoyl)lysine <=> Enzyme N6-(lipoyl)lysine. Enzyme N6-(dihydrolipoyl)lysine + NAD+ <=> Enzyme N6-(lipoyl)lysine + NADH + H+ (R07618, EC 1.8.1.4). Catalysed by dihydrolipoyl dehydrogenase: GBA63_03320.

## Further reactions
  alpha-D-Glucose <=> beta-D-Glucose (R01602, EC 5.1.3.3). Catalysed by aldose 1-epimerase: GBA63_01750.
  beta-D-Glucose => beta-D-Glucose 6-phosphate. ATP + beta-D-Glucose <=> ADP + beta-D-Glucose 6-phosphate (R01600, EC 2.7.1.2). Catalysed by glucokinase: GBA63_05725, GBA63_06735.
  beta-D-Glucose => beta-D-Glucose 6-phosphate. Polyphosphate + beta-D-Glucose <=> Polyphosphate + beta-D-Glucose 6-phosphate (R02187, EC 2.7.1.63). Catalysed by polyphosphate glucokinase: GBA63_08710.
  alpha-D-Glucose 6-phosphate <=> beta-D-Glucose 6-phosphate (R02739, EC 5.3.1.9). Catalysed by glucose-6-phosphate isomerase: GBA63_03115.
  alpha-D-Glucose 6-phosphate <=> beta-D-Fructose 6-phosphate (R02740, EC 5.3.1.9). Catalysed by glucose-6-phosphate isomerase: GBA63_03115.
  D-Fructose 6-phosphate <=> D-Fructose 1,6-bisphosphate. Diphosphate + D-Fructose 6-phosphate <=> Orthophosphate + D-Fructose 1,6-bisphosphate (R00764, EC 2.7.1.90). Catalysed by ATP-dependent phosphofructokinase / diphosphate-dependent phosphofructokinase: GBA63_13635.
  Pyruvate <=> Phosphoenolpyruvate. ATP + Pyruvate + H2O <=> AMP + Phosphoenolpyruvate + Orthophosphate (R00199, EC 2.7.9.2). Catalysed by pyruvate, water dikinase: ppsA (GBA63_20450).
  Acetate => Acetyl-CoA. ATP + Acetate + CoA <=> AMP + Diphosphate + Acetyl-CoA (R00235, EC 6.2.1.1). Catalysed by acetyl-CoA synthetase: GBA63_03540, acs (GBA63_06610).
  (S)-Lactate <=> Pyruvate. (S)-Lactate + NAD+ <=> Pyruvate + NADH + H+ (R00703, EC 1.1.1.27). Catalysed by L-lactate dehydrogenase: GBA63_18815.
  Ethanol <=> Acetaldehyde. Ethanol + NAD+ <=> Acetaldehyde + NADH + H+ (R00754, EC 1.1.1.1). Catalysed by S-(hydroxymethyl)glutathione dehydrogenase / alcohol dehydrogenase: GBA63_01595, GBA63_16460; alcohol dehydrogenase, propanol-preferring: GBA63_20340.

## Compounds on the reference map, across all species
Pyruvate; Acetyl-CoA; D-Glucose; Acetate; Oxaloacetate; Thiamin diphosphate; Phosphoenolpyruvate; Acetaldehyde; D-Fructose 6-phosphate; D-Glucose 1-phosphate; Glycerone phosphate; D-Glyceraldehyde 3-phosphate; (S)-Lactate; 3-Phospho-D-glycerate; beta-D-Glucose; 3-Phospho-D-glyceroyl phosphate; alpha-D-Glucose; D-Fructose 1,6-bisphosphate; Ethanol; 2-Phospho-D-glycerate; alpha-D-Glucose 6-phosphate; 2,3-Bisphospho-D-glycerate; beta-D-Glucose 6-phosphate; Salicin; 2-(alpha-Hydroxyethyl)thiamine diphosphate; Arbutin; Arbutin 6-phosphate; Salicin 6-phosphate; Enzyme N6-(lipoyl)lysine; Enzyme N6-(dihydrolipoyl)lysine; [Dihydrolipoyllysine-residue acetyltransferase] S-acetyldihydrolipoyllysine

This pathway is Glycolysis / Gluconeogenesis - Rubrobacter tropicus.
KEGG pathway rub00010
Class: Metabolism > Carbohydrate metabolism

Glycolysis is the process of converting glucose into pyruvate and generating small amounts of ATP (energy) and NADH (reducing power). It is a central pathway that produces important precursor metabolites: six-carbon compounds of glucose-6P and fructose-6P and three-carbon compounds of glycerone-P, glyceraldehyde-3P, glycerate-3P, phosphoenolpyruvate, and pyruvate. Acetyl-CoA, another important precursor metabolite, is produced by oxidative decarboxylation of pyruvate. When the enzyme genes of this pathway are examined in completely sequenced genomes, the reaction steps of three-carbon compounds from glycerone-P to pyruvate form a conserved core module, which is found in almost all organisms and which sometimes contains operon structures in bacterial genomes. Gluconeogenesis is a synthesis pathway of glucose from noncarbohydrate precursors. It is essentially a reversal of glycolysis with minor variations of alternative paths.

## Modules complete in this genome
  Glycolysis, core module involving three-carbon compounds (M00002)
  Gluconeogenesis, oxaloacetate => fructose-6P (M00003)
  Glycolysis (Embden-Meyerhof pathway), glucose => pyruvate (M00001)
  Pyruvate oxidation, pyruvate => acetyl-CoA (M00307)

## Related pathways
  Citrate cycle (TCA cycle); Pentose phosphate pathway; Starch and sucrose metabolism; Pyruvate metabolism; Propanoate metabolism; Carbon fixation by Calvin cycle
